A KEGG organism pathway
Organism: Corynebacterium argentoratense (Prokaryotes > Bacteria > Actinomycetota > Corynebacterium)
Projected from a reference pathway through KEGG orthologs, so not all of it need apply to this organism.

## Reactions
  L-Tyrosine <=> 3-(4-Hydroxyphenyl)pyruvate. L-Tyrosine + 2-Oxoglutarate <=> 3-(4-Hydroxyphenyl)pyruvate + L-Glutamate (R00734, EC 2.6.1.9). Catalysed by histidinol-phosphate aminotransferase: CARG_00400, CARG_06265, CARG_06970.
  2-Hydroxy-5-carboxymethylmuconate semialdehyde <=> 5-Carboxymethyl-2-hydroxymuconate. 2-Hydroxy-5-carboxymethylmuconate semialdehyde + NAD+ + H2O <=> 5-Carboxymethyl-2-hydroxymuconate + NADH + H+ (R04418, EC 1.2.1.60). Catalysed by 5-carboxymethyl-2-hydroxymuconic-semialdehyde dehydrogenase: CARG_02955.
  2-Hydroxyhepta-2,4-dienedioate => 2,4-Dihydroxyhept-2-enedioate. 2-Hydroxyhepta-2,4-dienedioate + H2O <=> 2,4-Dihydroxyhept-2-enedioate (R06897, EC 4.2.1.-). Catalysed by 2-oxo-hept-3-ene-1,7-dioate hydratase: CARG_02945.
  2,4-Dihydroxyhept-2-enedioate => Succinate semialdehyde. Succinate semialdehyde + Pyruvate <=> 2,4-Dihydroxyhept-2-enedioate (R01647, EC 4.1.2.52). Catalysed by 4-hydroxy-2-oxoheptanedioate aldolase: CARG_02940.
  Succinate semialdehyde => Succinate. Succinate semialdehyde + NAD+ + H2O <=> Succinate + NADH + H+ (R00713, EC 1.2.1.16). Catalysed by succinate-semialdehyde dehydrogenase / glutarate-semialdehyde dehydrogenase: CARG_06985.
  Succinate semialdehyde => Succinate. Succinate semialdehyde + NADP+ + H2O <=> Succinate + NADPH + H+ (R00714, EC 1.2.1.16, 1.2.1.79). Catalysed by succinate-semialdehyde dehydrogenase / glutarate-semialdehyde dehydrogenase: CARG_06985.
  2-Oxohept-3-enedioate => 2,4-Dihydroxyhept-2-enedioate. 2-Oxohept-3-enedioate + H2O <=> 2,4-Dihydroxyhept-2-enedioate (R04132, EC 4.2.1.-). Catalysed by 2-oxo-hept-3-ene-1,7-dioate hydratase: CARG_02945.

The pathway described above: Tyrosine metabolism - Corynebacterium argentoratense
KEGG pathway caz00350
Class: Metabolism > Amino acid metabolism
